Nucleotide metabolism > purines > ribonucleotide (RN) anabolism > aminoimidazole RN synthase
Salvia bowleyana, MapMan bin assignment (PLAZA 5.0)

Identifier: 6.1.1.5
Parent bin: Nucleotide metabolism > purines > ribonucleotide (RN) anabolism

Genes assigned to this bin (2):
- SalBow2G2017
- SalBow8G2165
